Organism: Rotaria magnacalcarata. Proteins placed by automatic annotation (unreviewed entries).

Member: cholesterol 7-desaturase (EC 1.14.19.21). Genes: OVN521_LOCUS3687 (A0A816M2M7), OVN521_LOCUS3684 (A0A820FJ45)
  cholesterol + NADPH + O2 + H(+) = 7-dehydrocholesterol + NADP(+) + 2 H2O [RHEA:45024]
  cholesterol + NADH + O2 + H(+) = 7-dehydrocholesterol + NAD(+) + 2 H2O [RHEA:51644]
Member: cholesterol 7-desaturase (EC 1.14.19.21). Genes: OVN521_LOCUS23827 (A0A819Y845), OVN521_LOCUS327 (A0A820EH57)
  cholesterol + NADH + O2 + H(+) = 7-dehydrocholesterol + NAD(+) + 2 H2O [RHEA:51644]
  cholesterol + NADPH + O2 + H(+) = 7-dehydrocholesterol + NADP(+) + 2 H2O [RHEA:45024]

Pathway: dafachronic acid biosynthesis (steroid hormone biosynthesis) in Rotaria magnacalcarata.
